Gut microbiome atlas model msp_0124, a genome-scale metabolic model of Candidatus Cibiobacter qucibialis (metagenomic species pangenome msp_0124): subsystems with one or two reactions
The model file names no subsystems; reactions are grouped by the subsystem or pathway that their identifiers have in BiGG, VMH, KEGG or MetaCyc, so a group may be only a fragment of its pathway.

(aminomethyl)phosphonate degradation
1. Pyrophosphate phosphohydrolase, EC 3.6.1.1
   H2O + PPi → 2 Phosphate + 2 H+  (cytosol)

Taurine and hypotaurine metabolism
1. Acetyl-CoA:orthophosphate acetyltransferase, EC 2.3.1.8
   Phosphate + Acetyl-CoA + H+ ⇌ CoA + Acetylphosphate  (cytosol)
2. ATP:acetate phosphotransferase, EC 2.7.2.1, 2.7.2.15
   ADP + Acetylphosphate → ATP + Acetate + H+  (cytosol)

glucose and glucose-1-phosphate degradation
1. D-Glucose-1-phosphate phosphohydrolase, EC 3.1.3.10
   H2O + Glucose-1-phosphate → Phosphate + D-Glucose + H+  (cytosol)

S-methyl-5-thio-alpha-D-ribose 1-phosphate degradation II
1. O-Acetyl-L-homoserine acetate-lyase (adding methanethiol), EC 2.5.1.49, 4.2.99.10
   MTTL + O-Acetyl-L-homoserine → Acetate + L-Methionine + H+  (cytosol)

guaiacol biosynthesis
1. S-Adenosyl-L-methionine:catechol O-methyltransferase, EC 2.1.1.6
   S-Adenosyl-L-methionine + Catechol → S-Adenosyl-homocysteine + H+ + Guaiacol  (cytosol)

beta-alanine biosynthesis II
1. Propanoate:CoA ligase (AMP-forming), EC 6.2.1.17, 6.2.1.1
   ATP + CoA + H+ + Propionate → PPi + AMP + Propionyl-CoA  (cytosol)

choline-O-sulfate degradation
1. Choline sulfate sulfohydrolase, EC 3.1.6.6
   H2O + Choline sulfate → Sulfate + H+ + Choline  (cytosol)

Biotin metabolism
1. Biotin:CoA ligase (AMP-forming), EC 6.2.1.11, 6.3.4.9, 6.3.4.10, 6.3.4.11, 6.3.4.15
   PPi + Biotinyl-5-AMP → ATP + H+ + BIOT  (cytosol)
2. Biotinyl-5'-AMP:apo-[carboxylase] ligase (AMP-forming), EC 6.3.4.9, 6.3.4.10, 6.3.4.11, 6.3.4.15
   Biotinyl-5-AMP + Apo-[carboxylase] → AMP + Holo-[carboxylase]  (cytosol)

Fatty acid elongation
1. Acetyl-CoA:acetyl-CoA C-acetyltransferase, EC 2.3.1.9, 2.3.1.16
   CoA + 3-Oxohexanoyl-CoA → Acetyl-CoA + Butyryl-CoA  (cytosol)
2. (3R)-3-Hydroxyacyl-CoA:NADP+ oxidoreductase, EC 1.1.1.36
   NADPH + H+ + 3-Oxoacyl-CoA → NADP + (R)-3-Hydroxyacyl-CoA  (cytosol)

Inositol phosphate metabolism
1. myo-Inositol 1-phosphate phosphahydrolase, EC 3.1.3.25
   H2O + Inositol 1-phosphate → Phosphate + H+ + L-Inositol  (cytosol)
2. myo-Inositol 4-phosphate phosphahydrolase, EC 3.1.3.25
   H2O + Inositol 4-phosphate → Phosphate + H+ + L-Inositol  (cytosol)

Synthesis and degradation of ketone bodies
1. (S)-3-Hydroxy-3-methylglutaryl-CoA acetoacetate-lyase, EC 4.1.3.4
   HMG-CoA ⇌ Acetyl-CoA + Acetoacetate  (cytosol)

Biosynthesis of siderophore group nonribosomal peptides
1. 2,3-dihydro-2,3-dihydroxybenzoate:NAD+ oxidoreductase, EC 1.3.1.28
   NAD + 2,3-Dihydroxy-2,3-dihydrobenzoate → NADH + H+ + 2,3-Dihydroxybenzoate  (cytosol)

superpathway of (Kdo)2-lipid A biosynthesis
1. D-Arabinose-5-phosphate ketol-isomerase, EC 5.3.1.13
   D-Arabinose5-phosphate ⇌ D-Ribulose5-phosphate  (cytosol)

succinoglycan biosynthesis
1. UDP galactose:undecaprenyl-phosphate galactose phosphotransferase, EC 2.7.8.6
   UDP-galactose + Undecaprenylphosphate ⇌ UMP + alpha-D-Galactosyl-diphosphoundecaprenol  (cytosol)

L-idonate degradation
1. D-Gluconate:NAD+ 5-oxidoreductase, EC 1.1.1.69
   NADH + H+ + 5-Dehydrogluconate → NAD + GLCN  (cytosol)
2. D-Gluconate:NADP+ 5-oxidoreductase, EC 1.1.1.69
   NADPH + H+ + 5-Dehydrogluconate → NADP + GLCN  (cytosol)

sedoheptulose bisphosphate bypass
1. ATP:Sedoheptulose 7-phosphate 1-phosphotransferase, EC 2.7.1.11
   ATP + Sedoheptulose7-phosphate → ADP + Sedoheptulose 1,7-bisphosphate  (cytosol)

L-lysine biosynthesis I
1. L-Aspartate-4-semialdehyde hydro-lyase (adding pyruvate and, EC 4.2.1.52
   Pyruvate + L-Aspartate4-semialdehyde → 2 H2O + H+ + Dihydrodipicolinate  (cytosol)

C5-Branched dibasic acid metabolism
1. Succinyl-CoA:citramalate CoA-transferase, EC 2.8.3.7
   Succinyl-CoA + Itaconate ⇌ Succinate + Itaconyl-CoA  (cytosol)

glycocholate metabolism (bacteria)
1. 3alpha,7alpha,12alpha-Trihydroxy-5beta-cholanate:NAD+, EC 1.1.1.159
   NADH + H+ + 3alpha,12alpha-Dihydroxy-7-oxo-5beta-cholanate → NAD + Cholate  (cytosol)

Tropane, piperidine and pyridine alkaloid biosynthesis
1. pseudotropine:NADP+ 3-oxidoreductase, EC 1.1.1.206, 1.1.1.236
   NADPH + H+ + Tropinone → NADP + Tropine  (cytosol)

methylglyoxal degradation VI
1. (R)-Propane-1,2-diol:NAD+ oxidoreductase, EC 1.1.1.77
   NADH + H+ + D-Lactaldehyde → NAD + (R)-1,2-Propanediol  (cytosol)

superpathway of seleno-compound metabolism
1. O3-Acetyl-L-serine acetate-lyase (adding hydrogen sulfide), EC 2.5.1.47
   O-Acetyl-L-serine + Selenide ⇌ Acetate + H+ + Selenocysteine  (cytosol)

Caprolactam degradation
1. epsilon-Caprolactone lactonohydrolase, EC 3.1.1.17
   H2O + 2-Oxepanone → H+ + 6-Hydroxyhexanoate  (cytosol)

enterobacterial common antigen biosynthesis
1. dTDP-4-amino-4,6-dideoxy-D-galactose:2-oxoglutarate aminotransferase, EC 2.6.1.59, 2.6.1.33
   2-Oxoglutarate + dTDP-4-amino-4,6-dideoxy-D-galactose → L-Glutamate + dTDP-4-oxo-6-deoxy-D-glucose  (cytosol)
2. UDP-N-acetylglucosamine:undecaprenylphosphate N-acetylglucosamine -1-phosphate transferase, EC 2.7.8.33
   UDP-N-acetylglucosamine + Undecaprenylphosphate ⇌ UMP + Undecaprenyl diphospho N-acetyl-glucosamine  (cytosol)

Ether lipid metabolism
1. 1-Alkyl-2-acetyl-sn-glycero-3-phosphocholine acetohydrolase, EC 3.1.1.47
   H2O + 2-Acetyl-1-alkyl-sn-glycero-3-phosphocholine → Acetate + H+ + 1-Alkyl-sn-glycero-3-phosphocholine  (cytosol)
2. Acetyl-CoA:1-alkyl-sn-glycero-3-phosphate 2-O-acetyltransferase, EC 2.3.1.51
   Acyl-CoA + 1-Alkyl-sn-glycero-3-phosphate → CoA + 2-Acyl-1-alkyl-sn-glycero-3-phosphate  (cytosol)

lactose degradation II
1. 3-Ketolactose galactohydrolase, EC 3.2.1.23
   H2O + 3-Ketolactose → beta-D-Glucose + 3-Keto-beta-D-galactose  (cytosol)

Chlorocyclohexane and chlorobenzene degradation
1. 2,5-dichloro-2,5-cyclohexadiene-1,4-diol:NAD+ oxidoreductase, EC 1.3.1.-
   NAD + 2,5-Dichloro-2,5-cyclohexadiene-1,4-diol → NADH + H+ + 2,5-Dichlorohydroquinone  (cytosol)
2. Chloroacetic acid halidohydrolase, EC 3.8.1.2, 3.8.1.3
   H2O + Chloroacetic acid ⇌ H+ + Cl- + Glycolate  (cytosol)

poly(ribitol phosphate) wall teichoic acid biosynthesis I (B. subtilis)
1. UDP-N-acetyl-D-mannosamine:N-acetyl-beta-D-, EC 2.4.1.187
   UDP-N-acetyl-D-mannosamine + Undecaprenyl diphospho N-acetyl-glucosamine ⇌ UDP + N-Acetyl-beta-D-mannosaminyl-1,4-N-acetyl-D- glucosaminyldiphosphoundecaprenol  (cytosol)

acetyl-CoA fermentation to butanoate II
1. (S)-3-Hydroxybutanoyl-CoA:NADP+ oxidoreductase, EC 1.1.1.157
   NADPH + H+ + Acetoacetyl-CoA → NADP + 3-Hydroxybutanoyl-CoA  (cytosol)

Butirosin and neomycin biosynthesis
1. FMNH2:NAD+ oxidoreductase, EC 1.5.1.29
   NADH + FMN + H+ → NAD + FMNH2  (cytosol)
2. FMNH2:NADP+ oxidoreductase, EC 1.5.1.29
   NADPH + FMN + H+ → NADP + FMNH2  (cytosol)

Biosynthesis of ansamycins
1. sedoheptulose-7-phosphate:D-glyceraldehyde-3-phosphate, EC 2.2.1.1
   ribose-5-phosphate + Aminofructose 6-phosphate → Sedoheptulose7-phosphate + Iminoerythrose 4-phosphate  (cytosol)

Biosynthesis of vancomycin group antibiotics
1. rxn04482
   FMN + (S)-4-Hydroxymandelate → FMNH2 + 4-Hydroxybenzoylformate  (cytosol)

Bisphenol degradation
1. aryl-ester hydrolase, EC 3.1.1.2
   Acetate + Quinol → H2O + 4-Hydroxyphenylacetate  (cytosol)

Metabolism of xenobiotics by cytochrome P450
1. 1,2-Dihydronaphthalene-1,2-diol dehydrogenase, EC 1.3.1.20
   NADP + 1,2-Dihydronaphthalene-1,2-diol → NADPH + H+ + 1,2-Naphthalenediol  (cytosol)

colanic acid building blocks biosynthesis
1. rxn04865, EC 1.1.1.271
   GDP-4-dehydro-D-rhamnose ⇌ GDP-4-keto-6-L-deoxygalactose  (cytosol)

adenosylcobalamin biosynthesis II (aerobic)
1. S-adenosyl-L-methionine:precorrin-1 C-methyltransferase, EC 2.1.1.107
   S-Adenosyl-homocysteine + H+ + Precorrin 2 → S-Adenosyl-L-methionine + Precorrin 1  (cytosol)
2. S-adenosyl-L-methionine:uroporphyrinogen-III C-methyltransferase, EC 2.1.1.107
   S-Adenosyl-homocysteine + H+ + Precorrin 1 → S-Adenosyl-L-methionine + UroporphyrinogenIII  (cytosol)

long-chain fatty acid activation
1. fatty-acid--CoA ligase (tetradecanoate), EC 6.2.1.3
   ATP + CoA + H+ + Myristic acid → PPi + AMP + Myristoyl-CoA  (cytosol)

N-Glycan biosynthesis
1. GDPmannose:dolichyl-phosphate O-beta-D-mannosyltransferase, EC 2.4.1.83
   GDP-mannose + Dolichyl phosphate ⇌ GDP + Dolichyl phosphate D-mannose  (cytosol)

S-adenosyl-L-methionine cycle I
1. S-(5-deoxy-D-ribos-5-yl)-L-homocysteine homocysteine-lyase, EC 4.4.1.21
   S-Ribosylhomocysteine → Homocysteine + 4-5-dihydroxy-2-3-pentanedione  (cytosol)

Glycosphingolipid biosynthesis - ganglio series
1. N-Acetyl-D-galactosaminyl-(N-acetylneuraminyl)-D-galactosyl-D-, EC 3.2.1.52
   H2O + GM2 → N-Acetyl-D-chondrosamine + GM3  (cytosol)

Penicillin and cephalosporin biosynthesis
1. Penicillin hydrolase, EC 3.5.2.6
   H2O + Penam → H+ + Penicilloic acid  (cytosol)

UREA CYCLE
1. rxn07456, EC 6.3.5.5
   2 ATP + NH3 + H2CO3 → 2 ADP + Phosphate + H+ + Carbamoylphosphate  (cytosol)

vancomycin resistance I
1. D-Ala-D-Ala dipeptidase, EC 3.4.13.22, 3.4.17.14
   H2O + Ala-Ala ⇌ 2 D-Alanine  (cytosol)

Ascorbate and aldarate metabolism
1. rxn07489, EC 3.1.3.-
   H2O + L-Galactose 1-phosphate → Phosphate + H+ + L-Galactose  (cytosol)

Biosynthesis of unsaturated fatty acids
1. rxn07573, EC 1.1.1.-
   NADPH + H+ + 3-Oxostearoyl-CoA → NADP + 3-Hydroxystearoyl-CoA  (cytosol)

superpathway of fatty acid biosynthesis II (plant)
1. enoyl-[acyl-carrier-protein] reductase (NADH) (n-C16:0), EC 1.3.1.9
   NADH + H+ + (2E)-Hexadecenoyl-[acp] → NAD + Palmitoyl-ACP  (cytosol)

superpathway of branched chain amino acid biosynthesis
1. ketol-acid reductoisomerase (2-Acetolactate), EC 1.1.1.86
   NADPH + H+ + 2-Aceto-2-hydroxybutanoate → NADP + 2,3-Dihydroxy-3-methylvalerate  (cytosol)

spermine and spermidine degradation I
1. Spermidine acetyltransferase, EC 2.3.1.57
   Acetyl-CoA + Spermidine → CoA + H+ + N1-Acetylspermidine  (cytosol)

superpathway of phospholipid biosynthesis I (bacteria)
1. stearoyl-glycerol-3-phosphate O-acyltransferase, EC 2.3.1.15
   Glycerol-3-phosphate + strcoa → CoA + 1-octadecanoyl-sn-glycerol 3-phosphate  (cytosol)

Flavone and flavonol biosynthesis
1. beta-D-glucuronoside glucuronosohydrolase, EC 3.2.1.31
   H2O + Luteolin 7-O-[beta-D-glucuronosyl-(1->2)-beta-D-glucuronide]-4'-O-beta-D- glucuronide → Glucuronate + Luteolin 7-O-beta-D-diglucuronide  (cytosol)

ketogluconate metabolism
1. 2-dehydro-L-idonate:NADP+ 5-oxidoreductase, EC 1.1.1.274
   NADP + L-Sorbosonate ⇌ NADPH + H+ + 2,5-diketo-D-gluconate  (cytosol)

Limonene and pinene degradation
1. 4-isopropenyl-7-methyloxepan-2-one lactonohydrolase, EC 3.1.1.83
   H2O + (4S,7R)-4-Isopropenyl-7-methyl-2-oxo-oxepanone → (3S)-6-Hydroxy-3-isopropenyl-heptanoate  (cytosol)

ATP biosynthesis
1. ATP synthase (four protons for one ATP) (periplasm), EC 3.6.3.14, 7.1.2.2
   ADP [cytosol] + Phosphate [cytosol] + 4 H+ [extracellularC] → H2O [cytosol] + ATP [cytosol] + 3 H+ [cytosol]

L-leucine degradation I
1. 4-Methyl-2-oxopentanoate:NAD+ oxidoreductase, EC 1.2.1.25
   ADP + Phosphate + Isovaleryl-CoA → ATP + CoA + Isovaleric acid  (cytosol)